Organism: Oryza sativa ssp. japonica
Source: MapMan bin assignment (PLAZA 5.0)

Genes assigned to this bin (1):
- LOC9270806 (1-(5-phosphoribosyl)-5-[(5-phosphoribosylamino)methylideneamino] imidazole-4-carboxamide isomerase, chloroplastic)

MapMan bin: Amino acid metabolism > biosynthesis > glutamate family > histidine > phosphoribosyl-formimino-AICAR-phosphate isomerase
Identifier: 4.1.1.2.4
Parent bin: Amino acid metabolism > biosynthesis > glutamate family > histidine
